L-tryptophan biosynthesis in Halosimplex litoreum

Class: Amino-acid biosynthesis. Proteins placed by automatic annotation (unreviewed entries).

Sub-pathway: L-tryptophan from chorismate
Step 1 of 5: anthranilate synthase (EC 4.1.3.27). Genes: pabB (I7X12_11750, A0A7T3FVE4), trpE (I7X12_03295, A0A7T3FZN8)
  chorismate + L-glutamine = anthranilate + pyruvate + L-glutamate + H(+) [RHEA:21732]
Step 2 of 5: anthranilate phosphoribosyltransferase (EC 2.4.2.18). Genes: trpD (I7X12_03285, A0A7T3G0I7)
  N-(5-phospho-beta-D-ribosyl)anthranilate + diphosphate = 5-phospho-alpha-D-ribose 1-diphosphate + anthranilate [RHEA:11768]
Step 3 of 5: phosphoribosylanthranilate isomerase (EC 5.3.1.24). Genes: trpF (I7X12_03290, A0A7T3KW00)
  N-(5-phospho-beta-D-ribosyl)anthranilate = 1-(2-carboxyphenylamino)-1-deoxy-D-ribulose 5-phosphate [RHEA:21540]
Step 4 of 5: indole-3-glycerol-phosphate synthase (EC 4.1.1.48). Genes: trpC (I7X12_04940, A0A7T3G082)
  1-(2-carboxyphenylamino)-1-deoxy-D-ribulose 5-phosphate + H(+) = (1S,2R)-1-C-(indol-3-yl)glycerol 3-phosphate + CO2 + H2O [RHEA:23476]
Step 5 of 5: tryptophan synthase (EC 4.2.1.20). Genes: trpB (I7X12_04935, A0A7T3G076), trpA (I7X12_04930, A0A7T3G0A8)
  (1S,2R)-1-C-(indol-3-yl)glycerol 3-phosphate + L-serine = D-glyceraldehyde 3-phosphate + L-tryptophan + H2O [RHEA:10532]

Not placed at a step:
Member: isochorismate synthase (EC 5.4.4.2). Genes: I7X12_19870 (A0A7T3FYE9)
  chorismate = isochorismate [RHEA:18985]
